(S)-3-hydroxy-3-methylglutaryl-CoA degradation in Lophiostoma macrostomum CBS 122681

Class: Metabolic intermediate metabolism. Proteins placed by automatic annotation (unreviewed entries).

Sub-pathway: acetoacetate from (S)-3-hydroxy-3-methylglutaryl-CoA
Step 1 of 1: hydroxymethylglutaryl-CoA lyase (EC 4.1.3.4). Genes: K491DRAFT_652981 (A0A6A6TF88)
  (3S)-3-hydroxy-3-methylglutaryl-CoA = acetoacetate + acetyl-CoA [RHEA:24404]
